Path2Models BMID000000141278: Ascorbate and aldarate metabolism
Organism: Mesorhizobium opportunistum (strain LMG 24607 / HAMBI 3007 / WSM2075)
9 reactions and 17 genes.
The model assigns no subsystems; reactions are grouped by the KEGG pathway of their KEGG reaction, so a group may be only a fragment of its pathway. Arrows are two-way because the pipeline did not curate directions.

- H2O + NADP(+) + 2,5-dioxopentanoate ⇌ 2 H(+) + 2-oxoglutarate + NADPH in the intracellular. 2,5-dioxopentanoate:NADP+ 5-oxidoreductase (EC 1.2.1.-, 1.2.1.26, 1.2.1.3), encoded by Mesop_0262 or Mesop_2046 or Mesop_2914 or Mesop_6015 or MetaCyc_GH56_3948_MONOMER.
- H2O + L-gulono-1,4-lactone ⇌ H(+) + L-gulonate in the intracellular. L-Gulono-1,4-lactone lactonohydrolase (EC 3.1.1.17, 3.1.1.25), encoded by Mesop_1010 or Mesop_2881 or MetaCyc_GH56_1017_MONOMER or MetaCyc_GH56_2914_MONOMER.
- H2O + 2-dehydro-3-deoxy-D-glucarate(2-) ⇌ D-glucarate in the intracellular. D-glucarate hydro-lyase (EC 4.2.1.40), encoded by Mesop_5710.
- H2O + 5-dehydro-4-deoxy-D-glucarate(2-) ⇌ D-glucarate in the intracellular. D-Glucarate hydro-lyase (EC 4.2.1.40), encoded by Mesop_5710.
- 3 H(+) + NADH(2-) + D-glucarate ⇌ D-glucurono-6,3-lactone + 2 H2O + NAD(+) in the intracellular. D-Glucuronolactone:NAD+ oxidoreductase (EC 1.2.1.3), encoded by Mesop_0262 or Mesop_2046 or Mesop_2914 or Mesop_6015.
- H2O + UDP-D-glucose(2-) + 2 NAD(+) ⇌ 3 H(+) + 2 NADH(2-) + UDP-alpha-D-glucuronate(3-) in the intracellular. UDP-glucose:NAD+ 6-oxidoreductase (EC 1.1.1.22), encoded by Mesop_0240 or Mesop_2113 or MetaCyc_GH56_242_MONOMER or MetaCyc_GH56_2141_MONOMER.
- H(+) + NADH(2-) + L-galactono-1,4-lactone ⇌ L-galactopyranose + NAD(+) in the intracellular. L-galactose:NAD+ 1-oxidoreductase (EC 1.1.1.122, 1.1.1.316), encoded by Mesop_1728 or Mesop_4867.
- pyruvate + 2-hydroxy-3-oxopropanoate ⇌ 5-dehydro-4-deoxy-D-glucarate(2-) in the intracellular. 5-Dehydro-4-deoxy-D-glucarate tartronate-semialdehyde-lyase (EC 4.1.2.20), no gene assigned.
- H2O + 5-dehydro-4-deoxy-D-glucarate(2-) ⇌ D-galactarate in the intracellular. galactarate hydro-lyase (5-dehydro-4-deoxy-D-glucarate-forming) (EC 4.2.1.42), encoded by MetaCyc_GH56_1755_MONOMER.

Genes: Mesop_0240, Mesop_2113, MetaCyc_GH56_242_MONOMER, MetaCyc_GH56_2141_MONOMER, Mesop_0262, Mesop_2046, Mesop_2914, Mesop_6015, MetaCyc_GH56_3948_MONOMER, Mesop_1728, Mesop_4867, Mesop_5710, Mesop_1010, Mesop_2881, MetaCyc_GH56_1017_MONOMER, MetaCyc_GH56_2914_MONOMER, MetaCyc_GH56_1755_MONOMER